Selenocysteinyl-tRNA(Sec) biosynthesis in Planococcus maritimus

Class: Aminoacyl-tRNA biosynthesis. Proteins placed by automatic annotation (unreviewed entries).

Sub-pathway: L-seryl-tRNA(Sec) from L-serine and tRNA(Sec)
Step 1 of 1: serine--tRNA ligase (EC 6.1.1.11). Genes: serS (H1Q58_00085, A0A7D7MBE9)
  tRNA(Sec) + L-serine + ATP = L-seryl-tRNA(Sec) + AMP + diphosphate + H(+) [RHEA:42580]
  tRNA(Ser) + L-serine + ATP = L-seryl-tRNA(Ser) + AMP + diphosphate + H(+) [RHEA:12292]
